Organism: Pseudonocardia autotrophica. Proteins placed by automatic annotation (unreviewed entries).

Sub-pathway: UDP from UMP (UMPK route)
Step 1 of 1: UMP kinase (EC 2.7.4.22). Genes: pyrH (BG845_02030, A0A1Y2N301)
  UMP + ATP = UDP + ADP [RHEA:24400]

Sub-pathway: CTP from UDP
Step 2 of 2: CTP synthase (glutamine hydrolyzing) (EC 6.3.4.2). Genes: pyrG (BG845_06278, A0A1Y2MJ94)
  UTP + L-glutamine + ATP + H2O = CTP + L-glutamate + ADP + phosphate + 2 H(+) [RHEA:26426]
  L-glutamine + H2O = L-glutamate + NH4(+) [RHEA:15889]
  UTP + NH4(+) + ATP = CTP + ADP + phosphate + 2 H(+) [RHEA:16597]

Pathway: CTP biosynthesis via de novo pathway (pyrimidine metabolism) in Pseudonocardia autotrophica.
